Organism: Mus musculus (translated from human by orthology)
Evidence: text mining, prediction, high-throughput screens or automatic expansion of pathway diagrams; not curated as such by hand

Text-mined or predicted regulation:
1. Irf4 (Interferon regulatory factor 4) induces transcription of [this gene product] [ExTRI; PMID 11425859]
2. Jdp2 (Jun dimerization protein 2) induces transcription of [this gene product] [ExTRI; PMID 12707301]
3. Nfatc2 (Nuclear factor of activated T-cells, cytoplasmic 2) induces transcription of [this gene product] [ExTRI; PMID 16888000]
4. Nr2c2 (Nuclear receptor subfamily 2 group C member 2) induces transcription of [this gene product] [ExTRI; PMID 20214879]
5. Sp1 induces transcription of [this gene product] [GEREDB; PMID 10687861]
6. Tfec (Transcription factor EC) induces transcription of [this gene product] [ExTRI; PMID 11818452]
7. Transcription factors without a cited paper, each regulates transcription of [this gene product]: Ctcf, Tal1, Znf263 [PAZAR, DoRothEA confidence D]; Ebf1 [ENCODE-proximal]; Epas1 [ReMap, DoRothEA confidence D]; Nfkb1 [RegNetwork, TRED, DoRothEA confidence D]

Target: Acp5
Identifier: Q05117
Protein name: Tartrate-resistant acid phosphatase type 5